# NAC046 targets

Organism: Arabidopsis thaliana
Source: PlantRegMap
Method: promoter scan with the factor's binding motif, no further support

Genes with the motif in their promoter (476):
AT4G04690, AT4G08730, AT1G71280, AT3G62850, AT1G65150, AT2G35430, PIMT2, AT3G60420, AT1G50100, TET13, AT2G38150, ABC4, AT3G61035, GLP4, AT1G26410, AT1G09400, ACYB-2, AT2G07000, ILL5, HT1, SP1L5, AT5G07600, AT3G20220, AT5G35631, AT5G03620,
AT3G29830, AT1G51120, AT5G41780, AT4G17990, AT5G54420, AT3G26130, GH9B5, SK9, PLL5, AT3G19508, AT5G26300, bZIP75, AT2G22650, ABCE3, AT2G22660, AT3G05327, CYP96A14P, AT4G26350, AT2G23400, AT1G11510, AT1G01453, AT2G15300, ROPGEF9, AT3G45390, RLP54,
AT5G67200, AT1G23240, AT5G55150, AT4G38780, AT2G34820, AT3G24780, AT3G55190, HEMA2, PMT1, AT1G17910, AT4G34360, AT4G05270, YUC8, AT3G27900, AT4G20860, AT1G52430, AT4G29905, AT3G10986, AT4G02880, AT4G08740, AT2G10560, AT5G38930, AT5G42410, AT4G18540, AT2G43960,
CYP86C2, AT1G15680, MYB16, AT1G02550, AT1G66930, AT1G78820, AT3G12420, AT1G58936, AT1G64020, AT2G29250, CPT, AT2G21550, AT1G12855, AT5G13340, AT2G33620, AT3G57020, AT4G25580, AT3G43910, AT3G21338, AT3G45330, AT1G13195, AT1G17160, AT1G34830, AT5G38240, AT4G00780,
AT5G39460, AT4G09120, AT1G71290, AT2G22520, AT3G27860, AT5G11400, AT2G30550, AT3G09510, AT5G53680, AT3G10590, AT4G11580, AT2G11620, AT4G38552, AT1G03990, AT5G32597, AT1G65160, ATL1F, AT5G37160, AT3G60560, AT2G41150, AT1G51840, AT2G29360, CYCA3;3, AT1G52110, ASN3,
AT5G26760, GAUT10, AT5G52490, AT2G36540, AGL86, AT1G59312, AT3G44620, AT2G24370, AT1G75720, DCL4, GEX3, AT4G17940, AT5G38386, AT1G21470, AT2G01560, AT1G71370, AT5G43390, AT4G19580, CPK5, ZAT11, AT5G64230, AT4G17270, AT5G56690, AT1G21528, TPX2,
IAA29, ABCA6, AT3G63003, AT4G40000, AT2G32600, MYB31, AT1G05615, AT3G28190, WR3, AT2G32070, AT2G33300, AT1G33670, AT4G05265, AT3G48220, AT1G75870, AT3G21790, AT4G19820, AT4G38790, AT1G14640, AT1G55660, GSL05, TIM17-1, ATA27, AT5G57570, AT5G44390,
AT2G02890, AT5G14110, AT3G58877, AT2G41445, AT4G38560, LHCB5, ZR3, AT5G53592, AT1G23830, FUT10, AT1G57565, GRF8, AT3G04200, AT1G22660, AT2G29220, AT4G19800, AT2G41730, AT3G52350, AT5G41740, AT1G57690, AT1G50680, AT5G18090, AT3G59170, AT4G22310, AT1G23810,
HO4, AT1G23250, OCT5, AT4G30650, AT1G62170, AT5G20940, AT1G65170, AT3G21570, HEMA3, AT2G23110, ATB' BETA, AT3G58910, ChiC, AT2G20380, AT4G11770, AT5G53451, AT2G23390, AT5G53490, CYP76C2, AT4G32785, AT4G39670, AT3G09550, SK7, PHB5, ABAP1,
CASP5, AT4G36610, AT1G17430, AT4G05260, AT2G29300, AT3G45760, AT1G52450, AT3G16510, AT2G29930, AT5G44345, SK8, AT5G37140, RGP3, AT5G13350, AT4G30310, AT1G57720, GC2, AT4G30872, hemf2, GATB, AT1G09410, AT3G28510, AT5G52780, AT1G62820, MIR822,
AT3G46890, AT5G35640, SK42, AT2G15130, AT2G42450, CA2, AT5G33399, GER1, ABCI9, AT2G18190, AT1G53023, AT1G02540, AT3G58920, AT4G10507, NDB3, AT1G31080, AT2G05330, AT4G37860, RLP36, AT1G05670, AT1G24250, BGLU5, AT1G70250, AT1G28700, AT1G10790,
AT1G07460, EP1, PUM16, NTL, AT1G21990, AT3G15040, AT4G00040, AT3G57680, HA8, RR20, AT4G05240, CYP89A3, AT3G03405, AT1G65110, AT4G08360, AT1G34520, AT1G28610, AT2G15128, AT1G55210, ACT9, AT3G24850, URH2, AT5G51360, AT5G09770, AT3G14520,
AT5G49640, AT4G05310, AT3G46450, CSLB01, AT5G15570, AT1G74410, MES15, LCR1, AT1G51900, AT5G63690, AT1G50870, AT1G78750, AT3G19330, AT3G43829, AT1G23520, AT1G05270, AT1G27270, AT3G28610, AT1G70960, AT2G03610, AT5G50230, AT5G61510, AT1G32470, AT1G47680, SK6,
ARPC3, AT2G32380, SCRL1, AT4G27050, AT1G67855, AT1G34795, AT5G25430, AT3G46901, AT1G49900, AT3G08620, AT1G23840, AT5G38570, AT3G02280, AT3G14470, IGMT1, AT3G58020, AT5G48710, AT4G17713, AT4G17780, CPK18, AT3G58210, AT1G23510, AT1G27260, AT1G43260, AT3G24580,
AT4G16745, AT3G23680, AT1G75060, AT3G24570, MIR864, AT2G33090, AT3G13500, AT3G50290, PMT2, ERO1, AT5G04000, AT2G20760, AT3G53490, AT2G18330, AT2G10340, AT3G63380, AT5G17970, AT3G27865, UGT73C6, DBR1, AT2G34030, MIR842, SUS1, AT1G34910, AT1G17960,
AT2G27700, AT1G09820, AT5G06970, ZCF37, AT1G67020, EC1.2, PHB7, PYR6, GSTF12, AT1G75600, AT5G04267, AT5G44960, AT3G46870, AT3G22080, U6-29, AT5G24050, AT3G28950, CXIP1, AT4G01640, AT4G33900, SK10, AT5G07610, AT5G38940, AT2G41473, RALF23,
AT2G22955, AT5G53960, MYB119, AT3G61720, AT5G01440, XIE, AT5G16330, CSLB02, AT3G05350, XTH17, AGL56, AT4G37409, CLE10, PRK5, XTH11, AT3G02590, AT4G10010, CPK20, AT1G59950, GAD5, AT1G35330, NTH2, AT1G58643, PUP6, AT4G00315,
AT1G24062, AT3G18120, AT1G50740, NF-YB8, AT2G29820, DRT112, AT3G54970, AT1G34490, DEG3, AT2G37800, AT3G44780, AT5G37200, NAC071, AGL55, AT1G05700, AT1G32250, AT2G39855, AGL83, AT4G38781, TAF11b, AT1G65120, AT2G43880, SMAP2, XTH18, AT1G61880,
AT5G51530, AT3G52260, PKT4, UBC29, AT4G22265, AT1G21529, AT3G21781, AT3G16851, AT1G12850, AT5G48510, AT4G16015, AT2G18670, AT2G34380, LHT7, PUM21, AT5G51260, AT1G34825, AT3G53980, AT3G26720, AT5G67640, SYP131, AT2G22360, AT3G03510, AT1G26390, AT3G54130,
AT4G26170

Transcription factor gene: AT3G04060
Family: NAC
Product: NAC domain containing protein 46
